# Mannose type O-glycan biosynthesis - Carlito syrichta (Philippine tarsier)
KEGG pathway csyr00515
Organism: Carlito syrichta (Philippine tarsier) (Eukaryotes > Animals > Mammals > Primates)
The steps and any description are KEGG's general ones. This genome's genes are matched to them by orthology.
Class: Metabolism > Glycan biosynthesis and metabolism

## O-glycan biosynthesis, mannose type (core M3) (module M00872, partly present)
1) Dolichyl phosphate D-mannose + [Protein]-L-serine => (Man)1 (Ser/Thr)1. Dolichyl phosphate D-mannose + [Protein]-L-serine <=> Dolichyl phosphate + G13027 (R07620, EC 2.4.1.109). Catalysed by dolichyl-phosphate-mannose-protein mannosyltransferase: POMT1 (103251620), POMT2 (103259401).
2) (Man)1 (Ser/Thr)1 => (GlcNAc)1 (Man)1 (Ser/Thr)1. UDP-N-acetyl-D-glucosamine + G13027 <=> UDP + G13087 (R11407, EC 2.4.1.312). Catalysed by protein O-mannose beta-1,4-N-acetylglucosaminyltransferase: POMGNT2 (103273128).
3) (GlcNAc)1 (Man)1 (Ser/Thr)1 => O-mannose core M3. G13087 + UDP-N-acetyl-D-galactosamine <=> O-mannose core M3 + UDP (R12292, EC 2.4.1.313). Catalysed by beta-1,3-N-acetylgalactosaminyltransferase 2: B3GALNT2 (103254834).
4) O-mannose core M3 => Phospho-core M3. O-mannose core M3 + ATP <=> Phospho-core M3 + ADP (R12293, EC 2.7.1.183). Catalysed by glycoprotein-mannosyl O6-kinase: 103274594.
5) New starting compound: CTP + D-Ribitol 5-phosphate => CDP-ribitol. CTP + D-Ribitol 5-phosphate <=> Diphosphate + CDP-ribitol (R02921, EC 2.7.7.40). Catalysed by D-ribitol-5-phosphate cytidylyltransferase: CRPPA (103258165).
6) CDP-ribitol + Phospho-core M3 => (GalNAc)1 (GlcNAc)1 (Man)1 (Rib-ol)1 (P)2 (Ser/Thr)1. Phospho-core M3 + CDP-ribitol <=> G13093 + CMP (R12294, EC 2.7.8.-). Catalysed by fukutin: FKTN (103271423).
7) (GalNAc)1 (GlcNAc)1 (Man)1 (Rib-ol)1 (P)2 (Ser/Thr)1 => (GalNAc)1 (GlcNAc)1 (Man)1 (Rib-ol)2 (P)3 (Ser/Thr)1. Reaction R12295. No gene is listed for this step.
8) (GalNAc)1 (GlcNAc)1 (Man)1 (Rib-ol)2 (P)3 (Ser/Thr)1 => (GalNAc)1 (GlcNAc)1 (Man)1 (Rib-ol)2 (Xyl)1 (P)3 (Ser/Thr)1. UDP-D-xylose + G13094 <=> UDP + G13095 (R12244, EC 2.4.2.61). Catalysed by alpha-dystroglycan beta1,4-xylosyltransferase: RXYLT1 (103266851).
9) (GalNAc)1 (GlcNAc)1 (Man)1 (Rib-ol)2 (Xyl)1 (P)3 (Ser/Thr)1 => (GalNAc)1 (GlcA)1 (GlcNAc)1 (Man)1 (Rib-ol)2 (Xyl)1 (P)3 (Ser/Thr)1. G13095 + UDP-D-glucuronate <=> G13096 + UDP (R12296, EC 2.4.1.-). Catalysed by beta-1,4-glucuronyltransferase 1: B4GAT1 (103265002).
10) (GalNAc)1 (GlcA)1 (GlcNAc)1 (Man)1 (Rib-ol)2 (Xyl)1 (P)3 (Ser/Thr)1 => (GalNAc)1 (GlcA)1 (GlcNAc)1 (Man)1 (Rib-ol)2 (Xyl)2 (P)3 (Ser/Thr)1. G13096 + UDP-D-xylose <=> G13097 + UDP (R12297, EC 2.4.2.-). Catalysed by glycosyltransferase-like protein LARGE: LARGE2 (103252269), LARGE1 (103267269).
11) (GalNAc)1 (GlcA)1 (GlcNAc)1 (Man)1 (Rib-ol)2 (Xyl)2 (P)3 (Ser/Thr)1 => (GalNAc)1 (GlcA)2 (GlcNAc)1 (Man)1 (Rib-ol)2 (Xyl)2 (P)3 (Ser/Thr)1. G13097 + UDP-D-glucuronate <=> G13098 + UDP (R12298, EC 2.4.1.-). Catalysed by glycosyltransferase-like protein LARGE: LARGE2, LARGE1.

## Further reactions
- (Man)1 (Ser/Thr)1 => (GlcNAc)1 (Man)1 (Ser/Thr)1. UDP-N-acetyl-D-glucosamine + G13027 <=> UDP + G13026 (R07619, EC 2.4.1.-). Catalysed by beta-1,2-N-acetylglucosaminyltransferase: POMGNT1 (103272134).
- (GlcNAc)1 (Man)1 (Ser/Thr)1 => (GlcNAc)2 (Man)1 (Ser/Thr)1. UDP-N-acetyl-D-glucosamine + G13026 <=> UDP + G13028 (R07621, EC 2.4.1.-). Catalysed by mannosyl alpha-1,6-glycoprotein beta-1,6-N-acetyl-glucosaminyltransferase, isozyme B: MGAT5B (103267673).

## Other genes on the map
- B3GAT1 (103272066): galactosylgalactosylxylosylprotein 3-beta-glucuronosyltransferase 1 isoform X1 [K00735; EC 2.4.1.135]
- ST3GAL3 (103260756): CMP-N-acetylneuraminate-beta-1,4-galactoside alpha-2,3-sialyltransferase [K00781; EC 2.4.3.6]
- FUT9 (103274710): alpha-(1,3)-fucosyltransferase 9 [K03663; EC 2.4.1.152]
- B4GALT1 (103277047): beta-1,4-galactosyltransferase 1 [K07966; EC 2.4.1.22, 2.4.1.90, 2.4.1.38, 2.4.1.-]
- B4GALT2 (103260760): beta-1,4-galactosyltransferase 2 [K07967; EC 2.4.1.22, 2.4.1.90, 2.4.1.38, 2.4.1.-]
- B4GALT3 (103260248): beta-1,4-galactosyltransferase 3 isoform X2 [K07968; EC 2.4.1.90, 2.4.1.38, 2.4.1.-]
- CHST10 (103275070): carbohydrate 3-sulfotransferase 10 [K09674; EC 2.8.2.-]
